Organism: Porphyromonas circumdentaria. Proteins placed by automatic annotation (unreviewed entries).

Other members. Genes: SAMN02745171_00975 (A0A1T4N1M5)

Pathway: L-methionine biosynthesis via salvage pathway (amino-acid biosynthesis) in Porphyromonas circumdentaria.
